Nicotinate and nicotinamide metabolism - Sanguibacter biliveldensis
KEGG pathway sbil00760
Organism: Sanguibacter biliveldensis (Prokaryotes > Bacteria > Actinomycetota > Sanguibacter)
Projected from a reference pathway through KEGG orthologs, so not all of it need apply to this organism.
Only part of this genome's gene assignments is listed here.
Class: Metabolism > Metabolism of cofactors and vitamins

## NAD biosynthesis, aspartate => quinolinate => NAD (module M00115, complete in this genome)
1. L-Aspartate => Iminoaspartate. L-Aspartate + Oxygen <=> Iminoaspartate + Hydrogen peroxide (R00481, EC 1.4.3.16). Catalysed by L-aspartate oxidase: SANBI_003146.
2. Iminoaspartate => Quinolinate. Quinolinate + 2 H2O + Orthophosphate <=> Iminoaspartate + Glycerone phosphate (R04292, EC 2.5.1.72). Catalysed by quinolinate synthase: nadA (SANBI_001485).
3. Quinolinate => Nicotinate D-ribonucleotide. Nicotinate D-ribonucleotide + Diphosphate + CO2 <=> Quinolinate + 5-Phospho-alpha-D-ribose 1-diphosphate (R03348, EC 2.4.2.19). Catalysed by nicotinate-nucleotide pyrophosphorylase (carboxylating): nadC (SANBI_003145).
4. Nicotinate D-ribonucleotide <=> Deamino-NAD+. ATP + Nicotinate D-ribonucleotide <=> Diphosphate + Deamino-NAD+ (R03005, EC 2.7.7.1, 2.7.7.18). Catalysed by nicotinate-nucleotide adenylyltransferase: nadD (SANBI_001135); HTH-type transcriptional regulator, transcriptional repressor of NAD biosynthesis genes: SANBI_003174.
5. Deamino-NAD+ => NAD+. ATP + Deamino-NAD+ + L-Glutamine + H2O <=> AMP + Diphosphate + NAD+ + L-Glutamate (R00257, EC 6.3.5.1). Catalysed by NAD+ synthase (glutamine-hydrolysing): SANBI_001454.

## Further reactions
- Succinate semialdehyde => Succinate. Succinate semialdehyde + NAD+ + H2O <=> Succinate + NADH + H+ (R00713, EC 1.2.1.16). Catalysed by succinate-semialdehyde dehydrogenase / glutarate-semialdehyde dehydrogenase: SANBI_002288, SANBI_002825.
- Succinate semialdehyde => Succinate. Succinate semialdehyde + NADP+ + H2O <=> Succinate + NADPH + H+ (R00714, EC 1.2.1.16, 1.2.1.79). Catalysed by succinate-semialdehyde dehydrogenase / glutarate-semialdehyde dehydrogenase: SANBI_002288, SANBI_002825.
- Nicotinate D-ribonucleotide <=> Nicotinate. Nicotinate D-ribonucleotide + Diphosphate + ADP + Orthophosphate <=> Nicotinate + 5-Phospho-alpha-D-ribose 1-diphosphate + ATP + H2O + H+ (R01724, EC 6.3.4.21). Catalysed by nicotinate phosphoribosyltransferase: SANBI_002460.
- Nicotinate D-ribonucleotide => Nicotinate D-ribonucleoside. Nicotinate D-ribonucleotide + H2O <=> Nicotinate D-ribonucleoside + Orthophosphate (R03346, EC 3.1.3.5). Catalysed by 5'-nucleotidase: SANBI_003438.
- Nicotinate D-ribonucleoside <=> Nicotinate. Nicotinate D-ribonucleoside + Orthophosphate <=> Nicotinate + alpha-D-Ribose 1-phosphate + H+ (R02295, EC 2.4.2.1). Catalysed by purine-nucleoside phosphorylase: SANBI_002499.
- Deamino-NAD+ => Nicotinate D-ribonucleotide. Deamino-NAD+ + H2O <=> AMP + Nicotinate D-ribonucleotide (R03004, EC 3.6.1.22). Catalysed by NAD+ diphosphatase: nudC (SANBI_002723).
- Nicotinamide => Nicotinate. Nicotinamide + H2O <=> Nicotinate + Ammonia (R01268, EC 3.5.1.19). Catalysed by nicotinamidase/pyrazinamidase: SANBI_002977.
- NAD+ => Nicotinamide D-ribonucleotide. NAD+ + H2O <=> AMP + Nicotinamide D-ribonucleotide (R00103, EC 3.6.1.22). Catalysed by NAD+ diphosphatase: nudC.
- Nicotinamide D-ribonucleotide <=> NAD+. ATP + Nicotinamide D-ribonucleotide <=> Diphosphate + NAD+ (R00137, EC 2.7.7.1, 2.7.7.18). Catalysed by nicotinate-nucleotide adenylyltransferase: nadD; HTH-type transcriptional regulator, transcriptional repressor of NAD biosynthesis genes: SANBI_003174.
- NAD+ => NADP+. ATP + NAD+ <=> ADP + NADP+ (R00104, EC 2.7.1.23). Catalysed by NAD+ kinase: SANBI_002170.
- NAD+ <=> NADP+. NADPH + NAD+ + H+ <=> NADP+ + NADH + H+ (R13176, EC 7.1.1.1). Catalysed by proton-translocating NAD(P)+ transhydrogenase subunit alpha: SANBI_000765; proton-translocating NAD(P)+ transhydrogenase subunit beta: pntB (SANBI_000766).
- Nicotinamide D-ribonucleotide => Nicotinate D-ribonucleotide. Nicotinamide D-ribonucleotide + H2O <=> Nicotinate D-ribonucleotide + Ammonia (R02322, EC 3.5.1.42). Catalysed by nicotinamide-nucleotide amidase: SANBI_002280.
- Nicotinamide D-ribonucleotide => Nicotinamide-beta-riboside. Nicotinamide D-ribonucleotide + H2O <=> Nicotinamide-beta-riboside + Orthophosphate (R02323, EC 3.1.3.5). Catalysed by 5'-nucleotidase: SANBI_003438.
- Nicotinamide-beta-riboside <=> Nicotinamide. Nicotinamide-beta-riboside + Orthophosphate <=> Nicotinamide + alpha-D-Ribose 1-phosphate (R02294, EC 2.4.2.1). Catalysed by purine-nucleoside phosphorylase: SANBI_002499.
- Nicotinamide-beta-riboside => Nicotinamide D-ribonucleotide. ATP + Nicotinamide-beta-riboside <=> ADP + Nicotinamide D-ribonucleotide (R02324, EC 2.7.1.22). Catalysed by HTH-type transcriptional regulator, transcriptional repressor of NAD biosynthesis genes: SANBI_003174.

## Modules complete in this genome
- NAD biosynthesis, aspartate => quinolinate => NAD (M00115)
